Organism: Edaphochlamys debaryana. Proteins placed by automatic annotation (unreviewed entries).

Sub-pathway: protoheme from protoporphyrin-IX
Step 1 of 1: protoporphyrin ferrochelatase (EC 4.98.1.1). Genes: HYH03_009676 (A0A835XXB6)
  heme b + 2 H(+) = protoporphyrin IX + Fe(2+) [RHEA:22584]

Pathway: protoheme biosynthesis (porphyrin-containing compound metabolism) in Edaphochlamys debaryana.
